A KEGG organism pathway
Organism: Tupaia chinensis (Chinese tree shrew) (Eukaryotes > Animals > Mammals > Scandentia)
The steps and any description are KEGG's general ones. This genome's genes are matched to them by orthology.

[Interactions and regulation (reference wiring, genes placed by orthology)]
* IRAK4 binds MYD88 and IRAK1.
* IRAK1 phosphorylates NFKBIA.
* NFKBIA binds REL.
* BTRC activates NFKBIA by ubiquitination.
* DUOX2/DUOX1 activates Hydrogen peroxide.
* MAP3K4 activates MAP2K3 by phosphorylation.
* MAP2K3 activates MAPK13 group (MAPK13, MAPK11, MAPK14, MAPK12) by phosphorylation.
* MAPK13 group activates ATF2 by phosphorylation.
* UBE2D3 group (UBE2D3, UBE2D4, UBE2D2, UBE2D1, 102468207 [UBE2D], 102483855 [UBE2D]) binds BIRC2/BIRC3.
* BIRC2/BIRC3 binds UBE2N.
* BIRC2/BIRC3 binds CASP8 (ubiquitination).
* CASP8 binds FADD.
* MAP3K7 activates MAP2K7 by phosphorylation.
* MAP3K7 binds TAB2.
* MAP2K7 activates MAPK8/MAPK10/MAPK9 by phosphorylation.
* IKBKB activates NFKB1 by phosphorylation.
* FAF1 inhibits NFKB1.

[Genes]
* PGLYRP2 (102470099): peptidoglycan recognition protein [K01446]
* PGLYRP4 (102470506): peptidoglycan recognition protein [K01446]
* PGLYRP3 (102486527): peptidoglycan recognition protein [K01446]
* PGLYRP1 (102490953): peptidoglycan recognition protein [K01446]
* FADD (102489799): Fas associated via death domain [K02373]
* NFKB1 (102487413): nuclear factor kappa B subunit 1 [K02580]
* BTRC (102485164): beta-transducin repeat containing E3 ubiquitin protein ligase [K03362]
* CASP8 (102498355): caspase 8 [K04398; EC 3.4.22.61]
* TAB2 (102478674): TGF-beta-activated kinase 1 and MAP3K7-binding protein 2 [K04404]
* MAP3K7 (102477331): mitogen-activated protein kinase kinase kinase 7 [K04427; EC 2.7.11.25]
* MAP3K4 (102479582): mitogen-activated protein kinase kinase kinase 4 [K04428; EC 2.7.11.25]
* MAP2K7 (102500732): mitogen-activated protein kinase kinase 7 [K04431; EC 2.7.12.2]
* MAP2K3 (102499419): mitogen-activated protein kinase kinase 3 [K04432; EC 2.7.12.2]
* MAPK8 (102472233): mitogen-activated protein kinase 8 [K04440; EC 2.7.11.24]
* MAPK10 (102475730): mitogen-activated protein kinase 10 [K04440; EC 2.7.11.24]
* MAPK9 (102497095): mitogen-activated protein kinase 9 [K04440; EC 2.7.11.24]
* MAPK13 (102481241): mitogen-activated protein kinase 13 [K04441; EC 2.7.11.24]
* MAPK11 (102487603): mitogen-activated protein kinase 11 [K04441; EC 2.7.11.24]
* MAPK14 (102495693): mitogen-activated protein kinase 14 [K04441; EC 2.7.11.24]
* MAPK12 (102501733): mitogen-activated protein kinase 12 [K04441; EC 2.7.11.24]
* JUN (102496870): Jun proto-oncogene, AP-1 transcription factor subunit [K04448]
* ATF2 (102473406): activating transcription factor 2 [K04450]
* MYD88 (102499350): myeloid differentiation primary response 88 [K04729]
* IRAK1 (102473549): interleukin 1 receptor associated kinase 1 [K04730; EC 2.7.11.1]
* IRAK4 (102490347): interleukin 1 receptor associated kinase 4 [K04733; EC 2.7.11.1]
* NFKBIA (102494635): NFKB inhibitor alpha [K04734]
* 102468207: ubiquitin-conjugating enzyme E2 2 [K06689; EC 2.3.2.23]
* UBE2D3 (102468602): ubiquitin conjugating enzyme E2 D3 [K06689; EC 2.3.2.23]
* 102483855: ubiquitin-conjugating enzyme E2 D3-like [K06689; EC 2.3.2.23]
* UBE2D4 (102486718): ubiquitin conjugating enzyme E2 D4 (putative) [K06689; EC 2.3.2.23]
* UBE2D2 (102489541): ubiquitin conjugating enzyme E2 D2 [K06689; EC 2.3.2.23]
* UBE2D1 (102497366): ubiquitin conjugating enzyme E2 D1 [K06689; EC 2.3.2.23]
* IKBKB (102467954): inhibitor of nuclear factor kappa B kinase subunit beta [K07209; EC 2.7.11.10]
* REL (102489095): REL proto-oncogene, NF-kB subunit [K09254]
* ANK2 (102487222): ankyrin 2 [K09255]
* UBE2N (102479327): ubiquitin conjugating enzyme E2 N [K10580; EC 2.3.2.23]
* DUOX2 (102471164): dual oxidase 2 [K13411; EC 1.6.3.1, 1.11.1.-]
* DUOX1 (102496442): dual oxidase 1 [K13411; EC 1.6.3.1, 1.11.1.-]
* BIRC2 (102493795): baculoviral IAP repeat containing 2 [K16060]
* BIRC3 (102494213): baculoviral IAP repeat containing 3 [K16060]
* FAF1 (102484987): FAS-associated factor 1 [K20703]

The pathway described above: Toll and Imd signaling pathway - Tupaia chinensis (Chinese tree shrew)
KEGG pathway tup04624
Class: Organismal Systems > Immune system
